# Lipid metabolism > glycerolipid biosynthesis > phosphatidylcholine > choline homeostasis > choline kinase

Organism: Carpinus fangiana
Source: MapMan bin assignment (PLAZA 5.0)

Genes assigned to this bin (1):
- Cfa010956

Identifier: 5.2.5.5.2
Parent bin: Lipid metabolism > glycerolipid biosynthesis > phosphatidylcholine > choline homeostasis
